Riboflavin biosynthesis in Oceanobacillus picturae

Class: Cofactor biosynthesis. Proteins placed by automatic annotation (unreviewed entries).

Sub-pathway: 2-hydroxy-3-oxobutyl phosphate from D-ribulose 5-phosphate
Step 1 of 1: 3,4-dihydroxy-2-butanone-4-phosphate synthase (EC 4.1.99.12). Genes: ribBA (BN988_02968, W9BDR5)
  D-ribulose 5-phosphate = (2S)-2-hydroxy-3-oxobutyl phosphate + formate + H(+) [RHEA:18457]

Sub-pathway: 5-amino-6-(D-ribitylamino)uracil from GTP
Step 1 of 4: GTP cyclohydrolase II (EC 3.5.4.25). Genes: ribA (BN988_02430, W9ALV9)
  GTP + 4 H2O = 2,5-diamino-6-hydroxy-4-(5-phosphoribosylamino)-pyrimidine + formate + 2 phosphate + 3 H(+) [RHEA:23704]
Step 2 of 4: diaminohydroxyphosphoribosylaminopyrimidine deaminase (EC 3.5.4.26); 5-amino-6-(5-phosphoribosylamino)uracil reductase (EC 1.1.1.193). Genes: ribD (BN988_02429, W9AMK9)
  2,5-diamino-6-hydroxy-4-(5-phosphoribosylamino)-pyrimidine + H2O + H(+) = 5-amino-6-(5-phospho-D-ribosylamino)uracil + NH4(+) [RHEA:21868]
  5-amino-6-(5-phospho-D-ribitylamino)uracil + NADP(+) = 5-amino-6-(5-phospho-D-ribosylamino)uracil + NADPH + H(+) [RHEA:17845]

Sub-pathway: riboflavin from 2-hydroxy-3-oxobutyl phosphate and 5-amino-6-(D-ribitylamino)uracil
Step 1 of 2: 6,7-dimethyl-8-ribityllumazine synthase (EC 2.5.1.78). Genes: ribH (BN988_02969, W9AP43)
  (2S)-2-hydroxy-3-oxobutyl phosphate + 5-amino-6-(D-ribitylamino)uracil = 6,7-dimethyl-8-(1-D-ribityl)lumazine + phosphate + 2 H2O + H(+) [RHEA:26152]
